Carbohydrate-active enzymes of one genome, by CAZy family (locus or protein name [GenBank protein]).
GlycosylTransferases (GT) in 3 proteins

GT2 (3): MW0711M14_0580 [BGJ35782.1]; MW0711M14_5480 [BGJ36272.1]; MW0711M14_4880 [BGJ36212.1]

Name of this entry: Mycoplasmopsis bovis MW07_11_M14.